A KEGG organism pathway
Organism: Halothiobacillus diazotrophicus (Prokaryotes > Bacteria > other Gammaproteobacteria > Halothiobacillus)
Genes are placed on KEGG's reference pathway by orthology. The organism may not use every step.

Reaction sequence 1:
Step 1: D-Glucose 1-phosphate => dTDP-glucose. dTTP + D-Glucose 1-phosphate <=> Diphosphate + dTDP-glucose (R02328, EC 2.7.7.24). Catalysed by glucose-1-phosphate thymidylyltransferase: A9404_03665.
Step 2: dTDP-glucose => dTDP-4-oxo-6-deoxy-D-glucose. dTDP-glucose <=> dTDP-4-oxo-6-deoxy-D-glucose + H2O (R06513, EC 4.2.1.46). Catalysed by dTDP-glucose 4,6-dehydratase: A9404_03655.
Step 3: dTDP-4-oxo-6-deoxy-D-glucose <=> dTDP-4-dehydro-beta-L-rhamnose (R06514, EC 5.1.3.13). Catalysed by dTDP-4-dehydrorhamnose 3,5-epimerase: A9404_03670.
Step 4: dTDP-4-dehydro-beta-L-rhamnose => dTDP-L-rhamnose. dTDP-L-rhamnose + NADP+ <=> dTDP-4-dehydro-beta-L-rhamnose + NADPH + H+ (R02777, EC 1.1.1.133). Catalysed by dTDP-4-dehydrorhamnose reductase: A9404_03660.

Compounds on the reference map, across all species:
D-Glucose 1-phosphate; dTDP-4-dehydro-beta-L-rhamnose; dTDP-glucose; dTDP-6-deoxy-beta-L-talose; dTDP-L-rhamnose; dTDP-4-amino-4,6-dideoxy-D-glucose; dTDP-D-glucuronate; dTDP-3,4-dioxo-2,6-dideoxy-D-glucose; dTDP-D-fucose; dTDP-4-dimethylamino-4,6-dideoxy-5-C-methyl-D-allose; dTDP-4-oxo-5-C-methyl-L-rhamnose; dTDP-4-amino-4,6-dideoxy-5-C-methyl-D-allose; dTDP-4-oxo-6-deoxy-D-glucose; dTDP-3-oxo-6-deoxy-D-glucose; dTDP-3-oxo-4,6-dideoxy-D-glucose; dTDP-3-amino-3,4,6-trideoxy-D-glucose; dTDP-D-desosamine; dTDP-6-deoxy-D-allose; dTDP-3-methyl-4-oxo-2,6-dideoxy-L-allose; dTDP-L-mycarose; Maltol; dTDP-L-megosamine; dTDP-L-olivose; dTDP-L-oleandrose; dTDP-4-oxo-2,6-dideoxy-D-glucose; dTDP-3-amino-3,6-dideoxy-D-glucose; dTDP-4-oxo-6-deoxy-D-allose; dTDP-4-oxo-2,6-dideoxy-L-mannose; dTDP-4-oxo-2,6-dideoxy-D-allose; dTDP-D-mycaminose; dTDP-3-amino-2,3,6-trideoxy-4-keto-D-glucose; dTDP-5-dimethyl-L-lyxose; dTDP-3-oxo-2,6-dideoxy-D-glucose; dTDP-2,6-dideoxy-D-kanosamine; dTDP-D-angolosamine; dTDP-4-oxo-2,3,6-trideoxy-D-glucose; dTDP-4-amino-2,3,4,6-tetradeoxy-D-glucose; dTDP-D-forosamine; dTDP-3-methyl-4-oxo-2,6-dideoxy-D-glucose; dTDP-3-amino-3,6-dideoxy-alpha-D-galactopyranose; dTDP-3-dimethylamino-3,6-dideoxy-alpha-D-galactopyranose; dTDP-3-dehydro-6-deoxy-alpha-D-galactopyranose; dTDP-3-acetamido-3,6-dideoxy-alpha-D-galactopyranose; dTDP-alpha-D-fucofuranose; dTDP-3-O-methyl-4-oxo-2,6-dideoxy-L-mannose; dTDP-3-N,N-dimethylamino-2,3,6-trideoxy-4-keto-D-glucose; dTDP-3-N,N-dimethylamino-4-oxo-2,3,6-trideoxy-L-allose; dTDP-4-hydroxyamino-4,6-dideoxy-alpha-D-glucose; dTDP-4-deoxy-4-thio-alpha-D-digitoxose; dTDP-3-O-methyl-beta-L-rhamnose; dTDP-4-oxo-alpha-D-xylose; dTDP-4-oxo-2-deoxy-alpha-D-pentos-2-ene; dTDP-4-oxo-2-deoxy-beta-L-xylose; dTDP-4-amino-2,4-dideoxy-beta-L-xylose; dTDP-4-methylamino-2,4-dideoxy-beta-L-xylose; dTDP-4-ethylamino-3-O-methyl-2,4-dideoxy-L-threo-pentopyranose; dTDP-3-methyl-4-oxo-alpha-D-ribopyranose; dTDP-madurosamine

Name of this pathway: Polyketide sugar unit biosynthesis - Halothiobacillus diazotrophicus
KEGG pathway haz00523
Class: Metabolism > Metabolism of terpenoids and polyketides

Modules complete in this genome:
- dTDP-L-Rha biosynthesis, Glc-1P => dTDP-L-Rha (M00793)

Related pathways:
- Novobiocin biosynthesis; Amino sugar and nucleotide sugar metabolism; Streptomycin biosynthesis
